Motor proteins - Ursus arctos (brown bear)
KEGG pathway uah04814
Organism: Ursus arctos (brown bear) (Eukaryotes > Animals > Mammals > Carnivora)
The steps and any description are KEGG's general ones. This genome's genes are matched to them by orthology.
Class: Cellular Processes > Cell motility

## Genes
- DCTN1 (113243753): dynactin subunit 1 isoform X1 [K04648]
- ACTG1 (113244519): actin, cytoplasmic 2 isoform X2 [K05692]
- ACTB (113267965): LOW QUALITY PROTEIN: actin, cytoplasmic 1 [K05692]
- MYL1 (123000632): myosin light chain 1 [K05738]
- TNNC1 (113256540): troponin C, slow skeletal and cardiac muscles [K05865]
- TUBAL3 (113241127): tubulin alpha chain-like 3 [K07374]
- 113242534: tubulin alpha-8 chain isoform X1 [K07374]
- 113245958: tubulin alpha-3 chain isoform X1 [K07374]
- 113247033: tubulin alpha-3 chain [K07374]
- 113250431: tubulin alpha-4A chain [K07374]
- 113257653: tubulin alpha-1A chain [K07374]
- TUBA1C (113257654): tubulin alpha-1C chain [K07374]
- 113257657: tubulin alpha-1B chain [K07374]
- TUBA8 (113258067): tubulin alpha-8 chain isoform X1 [K07374]
- TUBB2A (113242883): tubulin beta-2A chain isoform X2 [K07375]
- TUBB6 (113245914): tubulin beta-6 chain [K07375]
- 113248414: tubulin beta-4B chain [K07375]
- TUBB4B (113248454): tubulin beta-4B chain [K07375]
- TUBB3 (113251648): tubulin beta-3 chain [K07375]
- TUBB1 (113258771): LOW QUALITY PROTEIN: tubulin beta-1 chain [K07375]
- TUBB (113264352): tubulin beta chain [K07375]
- TUBB2B (113264398): tubulin beta-2B chain [K07375]
- 113264400: tubulin beta-2A chain [K07375]
- MYO3A (113250119): myosin-IIIa [K08834; EC 2.7.11.1]
- MYO3B (113250790): myosin-IIIb isoform X1 [K08834; EC 2.7.11.1]
- TPM3 (113245319): tropomyosin 3 [K09290]
- MYL2 (113267112): myosin regulatory light chain 2 [K10351]
- MYH14 (113247345): myosin-14 isoform X1 [K10352]
- MYH9 (113255994): myosin-9 [K10352]
- MYH11 (113270760): myosin-11 isoform X1 [K10352]
- MYH10 (113271188): myosin-10 isoform X5 [K10352]
- ACTA1 (113259054): actin, alpha skeletal muscle [K10354]
- MYO1F (113242896): unconventional myosin-If [K10356]
- MYO1B (113250649): unconventional myosin-Ib isoform X1 [K10356]
- MYO1A (113256396): unconventional myosin-Ia [K10356]
- MYO1G (113257755): unconventional myosin-Ig [K10356]
- MYO1H (113267086): unconventional myosin-Ih [K10356]
- MYO1D (113268982): unconventional myosin-Id isoform X1 [K10356]
- MYO1C (113269113): unconventional myosin-Ic isoform X1 [K10356]
- MYO1E (113269686): unconventional myosin-Ie [K10356]
- MYO5B (113253410): unconventional myosin-Vb isoform X1 [K10357]
- MYO5C (113269636): unconventional myosin-Vc isoform X1 [K10357]
- MYO5A (113269637): unconventional myosin-Va isoform X1 [K10357]
- MYO6 (113261104): unconventional myosin-VI isoform X1 [K10358]
- MYO7A (113269351): unconventional myosin-VIIa isoform X1 [K10359]
- MYO9A (113240933): unconventional myosin-IXa isoform X1 [K10360]
- MYO9B (113256664): unconventional myosin-IXb isoform X1 [K10360]
- MYO15B (113244677): myosin XVB [K10361]
- MYO15A (113271292): unconventional myosin-XV [K10361]
- MYO18B (113244987): unconventional myosin-XVIIIb [K10362]
- MYO18A (113269060): unconventional myosin-XVIIIa isoform X1 [K10362]
- CAPZA1 (113244421): F-actin-capping protein subunit alpha-1 [K10364]
- CAPZA3 (113257401): F-actin-capping protein subunit alpha-3 [K10364]
- CAPZA2 (113263223): F-actin-capping protein subunit alpha-2 [K10364]
- CAPZB (113268584): F-actin-capping protein subunit beta isoform X1 [K10365]
- TNNI1 (113242556): troponin I, slow skeletal muscle [K10371]
- TNNT1 (113247366): troponin T, slow skeletal muscle [K10372]
- TPM1 (113269709): tropomyosin alpha-1 chain isoform X1 [K10373]
- TPM2 (113260474): tropomyosin 2 [K10374]
- TPM4 (113256639): tropomyosin 4 [K10375]
- 113265410: tubulin gamma-2 chain isoform X1 [K10389]
- 113265411: tubulin gamma-1 chain [K10389]
- TUBD1 (113268898): tubulin delta chain isoform X1 [K10390]
- TUBE1 (113264717): tubulin epsilon chain isoform X1 [K10391]
- KIF1A (113249603): kinesin family member 1 [K10392]
- KIF1B (113270521): kinesin family member 1 [K10392]
- KIF1C (113271057): kinesin family member 1 [K10392]
- KIF2C (113254762): kinesin-like protein KIF2C isoform X1 [K10393]
- KIF2A (113255297): kinesin-like protein KIF2A isoform X1 [K10393]
- KIF24 (113260654): kinesin-like protein KIF24 [K10393]
- KIF2B (113265191): kinesin-like protein KIF2B [K10393]
- KIF3A (113261718): kinesin-like protein KIF3A isoform X1 [K10394]
- KIF4A (113245588): kinesin family member 4 [K10395]
- KIF5B (113244238): kinesin-1 heavy chain [K10396; EC 5.6.1.3]
- KIF5C (113250901): kinesin heavy chain [K10396; EC 5.6.1.3]
- KIF5A (113256376): kinesin heavy chain [K10396; EC 5.6.1.3]
- KIF6 (113243896): kinesin family member 6/9 [K10397]
- KIF9 (113256808): kinesin family member 6/9 [K10397]
- KIF11 (113243170): kinesin-like protein KIF11 [K10398]
- KIF12 (113266325): kinesin family member 12 [K10399]
- KIF15 (113256766): kinesin family member 15 [K10400]
- KIF18A (113265085): kinesin family member 18A [K10401]
- KIF20B (113243153): kinesin-like protein KIF20B isoform X1 [K10402]
- KIF20A (113261782): kinesin-like protein KIF20A [K10402]
- KIF22 (113267670): kinesin family member 22 [K10403]
- KIF26B (113262947): kinesin family member 26 [K10404]
- KIF26A (113267199): kinesin family member 26 [K10404]
- KIFC1 (113243806): kinesin-like protein KIFC1 [K10405; EC 5.6.1.4]
- KIFC2 (113247688): kinesin family member C2/C3 [K10406]
- KIFC3 (113252295): kinesin family member C2/C3 [K10406]
- KLC3 (113243433): kinesin light chain 3 isoform X1 [K10407]
- KLC2 (113244076): kinesin light chain 2 isoform X2 [K10407]
- KLC4 (113261277): kinesin light chain 4 isoform X1 [K10407]
- KLC1 (113267207): kinesin light chain 1 isoform X1 [K10407]
- DNAH6 (113243299): dynein axonemal heavy chain [K10408]
- DNAH8 (113243890): dynein axonemal heavy chain [K10408]
- DNAH17 (113244562): dynein axonemal heavy chain [K10408]
- DNAH7 (113248111): dynein axonemal heavy chain [K10408]
- DNAH1 (113256951): dynein axonemal heavy chain [K10408]
- DNAH12 (113257004): dynein axonemal heavy chain [K10408]
- DNAH5 (113260825): dynein axonemal heavy chain [K10408]
- DNAH11 (113261258): dynein axonemal heavy chain [K10408]
- DNAH14 (113262629): dynein axonemal heavy chain [K10408]
- DNAH10 (113266883): dynein axonemal heavy chain [K10408]
- DNAH3 (113267540): dynein axonemal heavy chain [K10408]
- DNAH2 (113271171): dynein axonemal heavy chain [K10408]
- DNAH9 (113271222): dynein axonemal heavy chain [K10408]
- DNAI1 (113260653): dynein axonemal intermediate chain 1 [K10409]
- DNALI1 (113268275): dynein axonemal light intermediate chain 1 [K10410]
- DNAL1 (113270357): dynein axonemal light chain 1 [K10411]
- DNAL4 (113241767): dynein axonemal light chain 4 [K10412]
- DYNC1H1 (113267249): cytoplasmic dynein 1 heavy chain 1 isoform X1 [K10413]
- DYNC2H1 (113260128): cytoplasmic dynein 2 heavy chain 1 isoform X1 [K10414]
- DYNC1I2 (113250778): cytoplasmic dynein 1 intermediate chain 2 isoform X1 [K10415]
- DYNC1I1 (113260376): cytoplasmic dynein 1 intermediate chain 1 isoform X1 [K10415]
- DYNC1LI2 (113252332): cytoplasmic dynein 1 light intermediate chain 2 [K10416]
- DYNC1LI1 (113253835): cytoplasmic dynein 1 light intermediate chain 1 [K10416]
- DYNC2LI1 (113246299): cytoplasmic dynein 2 light intermediate chain 1 isoform X1 [K10417]
- DYNLL1 (113267044): dynein light chain LC8-type [K10418]
- DYNLL2 (113268866): dynein light chain LC8-type [K10418]
- 113270041: dynein light chain LC8-type [K10418]
- DYNLRB2 (113252517): dynein light chain roadblock-type 2 [K10419]
- DYNLRB1 (113258515): dynein light chain roadblock-type 1 isoform X1 [K10419]
- DYNLT1 (113259604): dynein light chain Tctex-type 1/3 [K10420]
- DYNLT3 (113265855): dynein light chain Tctex-type 1/3 [K10420]
- DCTN2 (113256379): dynactin subunit 2 isoform X1 [K10424]
- DCTN3 (113260505): dynactin subunit 3 [K10425]
- DCTN4 (113263959): dynactin subunit 4 [K10426]
- DCTN5 (113267581): dynactin subunit 5 [K10427]
- DCTN6 (113262126): dynactin subunit 6 [K10428]
- 113266111: LOW QUALITY PROTEIN: dynactin subunit 6-like [K10428]
- DNAI2 (113265660): dynein axonemal intermediate chain 2 [K11143]
- CENPE (113249285): LOW QUALITY PROTEIN: centromere-associated protein E [K11498]
- 113249475: LOW QUALITY PROTEIN: centromere-associated protein E-like [K11498]
- TNNC2 (113258216): troponin C, skeletal muscle [K12042]
- TNNI2 (113243913): troponin I, fast skeletal muscle [K12043]
- TNNI3 (123000106): troponin I, cardiac muscle [K12044]
- TNNT2 (113242558): troponin T, cardiac muscle [K12045]
- TNNT3 (113243956): troponin T, fast skeletal muscle [K12046]
- ACTA2 (113258969): actin, aortic smooth muscle [K12313]
- ACTC1 (113242071): actin, alpha cardiac muscle 1 [K12314]
- ACTG2 (113243866): actin, gamma-enteric smooth muscle [K12315]
- MYO10 (113260840): unconventional myosin-X [K12559]
- MYL3 (113256802): myosin light chain 3 [K12749]
- MYL4 (113265310): myosin light chain 4 [K12750]
- MYL6B (113256435): myosin light chain 6B [K12751]
- MYL6 (113256436): myosin light polypeptide 6 isoform X2 [K12751]
- MYL5 (113245725): myosin regulatory light chain 5 [K12753]
- MYL7 (113265885): myosin regulatory light chain 7 [K12754]
- MYL9 (113258556): myosin regulatory light polypeptide 9 isoform X2 [K12755]
- MYL10 (113268005): myosin regulatory light chain 10 [K12756]
- 113253249: myosin regulatory light chain 12B [K12757]
- 123000109: myosin regulatory light polypeptide 9 isoform X2 [K12757]
- MYL11 (113267993): myosin regulatory light chain 11 [K12758]
- STARD9 (113241982): stAR-related lipid transfer protein 9 [K16491]
- HOOK3 (113245582): protein Hook homolog 3 [K16536]
- ACTR1B (113246699): beta-centractin [K16575]
- ACTR1A (113251871): alpha-centractin [K16575]
- ACTR10 (113242324): actin-related protein 10 [K16576]
- BICDL2 (113245422): BICD family-like cargo adapter 2 [K16756]
- BICDL1 (113267031): BICD family-like cargo adapter 1 [K16756]
- KIF23 (113240920): kinesin-like protein KIF23 isoform X1 [K17387]
- MYO16 (113251534): myosin XVI [K17481]
- MYH7 (113245998): myosin heavy chain 6/7 [K17751]
- MYH6 (113246045): myosin heavy chain 6/7 [K17751]
- KIF13A (113264500): kinesin family member 13 [K17914]
- KIF13B (113269937): kinesin family member 13 [K17914]
- KIF14 (113242572): kinesin family member 14 [K17915]
- KIF16B (113258325): kinesin family member 16B [K17916]
- KIF25 (113247100): kinesin family member 25 [K18627]
- KIF7 (113263688): kinesin-like protein KIF7 [K18806]
- KIF3B (113258478): kinesin family member 3B [K20196]
- KIF3C (113270753): kinesin family member 3C [K20197]
- KIF17 (113268559): kinesin family member 17 [K20198]
- MYO7B (113263486): unconventional myosin-VIIb isoform X1 [K21868]
- KIF21B (113242564): kinesin-like protein KIF21B [K24185]
- KIF21A (113257734): kinesin-like protein KIF21A isoform X1 [K24185]
- KIF27 (113269811): kinesin family member 27 [K24186]
- MYH7B (113258523): myosin-7B isoform X1 [K24220]
- DNAI3 (113254472): dynein axonemal intermediate chain 3 [K24722]
- DNAI4 (113254555): dynein axonemal intermediate chain 4 [K24723]
- KIFAP3 (113262851): kinesin-associated protein 3 [K25388]
- DYNLT2 (113247094): dynein light chain Tctex-type 2 [K25419]
- DYNLT4 (113254759): dynein light chain Tctex-type 4 [K25420]
- DYNLT5 (113254256): dynein light chain Tctex-type 5 [K25421]
- MYO19 (113268913): myosin XIX [K25838]
- KIF18B (113265337): kinesin-like protein KIF18B [K26156]
- 113247733: kinesin family member 19 [K26157]
- KIF19 (113265206): kinesin family member 19 [K26157]
